L-serine biosynthesis in Elsinoe ampelina

Class: Amino-acid biosynthesis. Proteins placed by automatic annotation (unreviewed entries).

Sub-pathway: L-serine from 3-phospho-D-glycerate
Step 1 of 3: phosphoglycerate dehydrogenase (EC 1.1.1.95). Genes: BDZ85DRAFT_196118 (A0A6A6GFJ1)
  (2R)-3-phosphoglycerate + NAD(+) = 3-phosphooxypyruvate + NADH + H(+) [RHEA:12641]
Step 1 of 3: phosphoglycerate dehydrogenase (EC 1.1.1.95); 2-oxoglutarate reductase (EC 1.1.1.399). Genes: BDZ85DRAFT_205403 (A0A6A6G1U1)
  (2R)-3-phosphoglycerate + NAD(+) = 3-phosphooxypyruvate + NADH + H(+) [RHEA:12641]
  (R)-2-hydroxyglutarate + NAD(+) = 2-oxoglutarate + NADH + H(+) [RHEA:49612]
Step 2 of 3: phosphoserine transaminase (EC 2.6.1.52). Genes: BDZ85DRAFT_62178 (A0A6A6FZX7)
  O-phospho-L-serine + 2-oxoglutarate = 3-phosphooxypyruvate + L-glutamate [RHEA:14329]
  4-(phosphooxy)-L-threonine + 2-oxoglutarate = (R)-3-hydroxy-2-oxo-4-phosphooxybutanoate + L-glutamate [RHEA:16573]

Not placed at a step:
Other members. Genes: BDZ85DRAFT_204372 (A0A6A6G388)
